Aromatic amino acid biosynthesis in Gordonia KTR9

Genome GCF_000143885.2 (Actinomycetota); 18 of 23 orthologous groups present.

- AroG1, 3-deoxy-D-arabino-heptulosonate 7-phosphate (DAHP) synthase (COG0722; EC 2.5.1.54): KTR9_RS09105 (WP_010841814.1, 362 aa)
- AroG2, 3-deoxy-D-arabino-heptulosonate 7-phosphate (DAHP) synthase (COG3200; EC 2.5.1.54): KTR9_RS16425 (WP_014927310.1, 463 aa)
- AroB, 3-dehydroquinate synthetase (COG0337; EC 4.2.3.4): KTR9_RS12440 (WP_014926637.1, 391 aa)
- AroQ, 3-dehydroquinate dehydratase (COG0757; EC 4.2.1.10): KTR9_RS01970 (WP_014924985.1, 152 aa)
- AroE, Shikimate 5-dehydrogenase (COG0169; EC 1.1.1.25): KTR9_RS12420 (WP_014926633.1, 295 aa), KTR9_RS17320 (WP_014927447.1, 294 aa)
- AroK, Shikimate kinase (COG0703; EC 2.7.1.71): KTR9_RS12435 (WP_014926636.1, 189 aa)
- AroA, 5-enolpyruvylshikimate-3-phosphate synthase (COG0128; EC 2.5.1.19): KTR9_RS19305 (WP_014927771.1, 432 aa)
- AroC, Chorismate synthase (COG0082; EC 4.2.3.5): KTR9_RS12430 (WP_014926635.1, 402 aa)
- PheA, Chorismate mutase (COG1605; EC 5.4.99.5): KTR9_RS07135 (WP_010843604.1, 119 aa), KTR9_RS10830 (WP_044506448.1, 194 aa), KTR9_RS14655 (WP_014927016.1, 139 aa)
- PheA2, Prephenate dehydratase (COG0077; EC 4.2.1.51): KTR9_RS01590 (WP_014924924.1, 322 aa)
- TyrA, Prephenate dehydrogenase (COG0287; EC 1.3.1.12): KTR9_RS02295 (WP_014925042.1, 324 aa), KTR9_RS14665 (WP_014927018.1, 297 aa)
- TrpE, Anthranilate/para-aminobenzoate synthases component I (COG0147): KTR9_RS03310 (WP_014925202.1, 446 aa), KTR9_RS08125 (WP_044506263.1, 408 aa), KTR9_RS14660 (WP_014927017.1, 707 aa), KTR9_RS16000 (WP_014927246.1, 524 aa)
- PabA, Anthranilate/para-aminobenzoate synthase component II (glutamine amidotransferase) (COG0512): KTR9_RS00960 (WP_014924814.1, 219 aa), KTR9_RS14660 (WP_014927017.1, 707 aa)
- TrpD, Anthranilate phosphoribosyltransferase glycosyltransferase domain (COG0547; EC 2.4.2.18): KTR9_RS16505 (WP_014927323.1, 356 aa)
- TrpC, Indole-3-glycerol phosphate synthase (COG0134; EC 4.1.1.48): KTR9_RS15990 (WP_010842334.1, 272 aa)
- TrpA, Tryptophan synthase alpha chain (COG0159; EC 4.2.1.20): KTR9_RS15980 (WP_014927243.1, 269 aa)
- TrpB, Tryptophan synthase beta chain (COG0133; EC 4.2.1.20): KTR9_RS15985 (WP_014927244.1, 448 aa)
- TrpB2, Predicted alternative tryptophan synthase beta-subunit (paralog of TrpB) (COG1350; EC 4.2.1.20): KTR9_RS24460 (WP_044507421.1, 447 aa)
Not found in this genome: AroGA (COG2876), AroD (COG0710), AroK2 (COG1685), AroH (COG4401), TrpF (COG0135)
